Menaquinone biosynthesis in Jeotgalibaca dankookensis

Class: Quinol/quinone metabolism. Proteins placed by automatic annotation (unreviewed entries).

Other members. Genes: menA_1 (BW727_101762, A0A1S6IRE4), menA_2 (BW727_101919, A0A1S6IRR3)
